Organism: Vibrio nigripulchritudo. Proteins placed by automatic annotation (unreviewed entries).

Member: N-acetylglucosamine kinase (EC 2.7.1.59). Genes: nagK (VIBNI_A1669, U4KFF5)
  N-acetyl-D-glucosamine + ATP = N-acetyl-D-glucosamine 6-phosphate + ADP + H(+) [RHEA:17417]
Member: anhydro-N-acetylmuramic acid kinase (EC 2.7.1.170). Genes: anmK (VIBNI_A0370, U4K901)
  1,6-anhydro-N-acetyl-beta-muramate + ATP + H2O = N-acetyl-D-muramate 6-phosphate + ADP + H(+) [RHEA:24952]
Member: N-acetylmuramic acid 6-phosphate etherase (EC 4.2.1.126). Genes: murQ (VIBNI_A0369, U4K1Y6), murQ (VIBNI_A2385, U4KG76), murQ (VIBNI_B0081, U4KHW7)
  N-acetyl-D-muramate 6-phosphate + H2O = N-acetyl-D-glucosamine 6-phosphate + (R)-lactate [RHEA:26410]
Member: UDP-N-acetylmuramate L-alanyl-gamma-D-glutamyl-meso-2,6-diaminoheptanedioate ligase (EC 6.3.2.45). Genes: mpl (VIBNI_A3059, U4K8T9)
  UDP-N-acetyl-alpha-D-muramate + L-alanyl-gamma-D-glutamyl-meso-2,6-diaminopimelate + ATP = UDP-N-acetyl-alpha-D-muramoyl-L-alanyl-gamma-D-glutamyl-meso-2,6-diaminopimelate + ADP + phosphate + H(+) [RHEA:29563]
Other members. Genes: nagZ (VIBNI_A0371, U4KCR2)

Pathway: peptidoglycan recycling (cell wall biogenesis) in Vibrio nigripulchritudo.
